1-deoxy-D-xylulose 5-phosphate biosynthesis in Micromonospora radicis

Class: Metabolic intermediate biosynthesis. Proteins placed by automatic annotation (unreviewed entries).

Sub-pathway: 1-deoxy-D-xylulose 5-phosphate from D-glyceraldehyde 3-phosphate and pyruvate
Step 1 of 1: 1-deoxy-D-xylulose-5-phosphate synthase (EC 2.2.1.7). Genes: dxs (D2L64_04610, A0A418N165)
  D-glyceraldehyde 3-phosphate + pyruvate + H(+) = 1-deoxy-D-xylulose 5-phosphate + CO2 [RHEA:12605]
